Pathway: Chlorocyclohexane and chlorobenzene degradation - Metapseudomonas resinovorans
KEGG pathway pre00361
Organism: Metapseudomonas resinovorans (Prokaryotes > Bacteria > other Gammaproteobacteria > Metapseudomonas)
Projected from a reference pathway through KEGG orthologs, so not all of it need apply to this organism.
Class: Metabolism > Xenobiotics biodegradation and metabolism

Benzene degradation, benzene => catechol (module M00548, complete in this genome):
Step 1: Benzene => Phenol. Benzene + Oxygen + NADH + H+ <=> Phenol + NAD+ + H2O (R10042, EC 1.14.13.244). Catalysed by phenol/toluene 2-monooxygenase (NADH) P3/A3: dmpN (PCA10_06990); phenol/toluene 2-monooxygenase (NADH) P1/A1: dmpL (PCA10_06970); phenol/toluene 2-monooxygenase (NADH) P2/A2: dmpM (PCA10_06980); phenol/toluene 2-monooxygenase (NADH) P4/A4: dmpO (PCA10_07000); phenol/toluene 2-monooxygenase (NADH) P5/A5: dmpP (PCA10_07010); phenol/toluene 2-monooxygenase (NADH) P0/A0: dmpK (PCA10_06960).
Step 2: Phenol => Catechol. Phenol + Oxygen + NADH + H+ <=> Catechol + NAD+ + H2O (R10043, EC 1.14.13.244). Catalysed by phenol/toluene 2-monooxygenase (NADH) P3/A3: dmpN; phenol/toluene 2-monooxygenase (NADH) P1/A1: dmpL; phenol/toluene 2-monooxygenase (NADH) P2/A2: dmpM; phenol/toluene 2-monooxygenase (NADH) P4/A4: dmpO; phenol/toluene 2-monooxygenase (NADH) P5/A5: dmpP; phenol/toluene 2-monooxygenase (NADH) P0/A0: dmpK.

Further reactions:
Chloranil => Tetrachlorohydroquinone. Tetrachlorohydroquinone + NAD+ <=> Chloranil + NADH + H+ (R11585, EC 1.1.1.404). Catalysed by tetrachlorobenzoquinone reductase: PCA10_15680.
2-Chloromaleylacetate => 2-Maleylacetate. 2-Chloromaleylacetate + NADH <=> 2-Maleylacetate + NAD+ + Cl- (R05355, EC 1.3.1.32). Catalysed by maleylacetate reductase: macA (PCA10_31800).
Benzene-1,2,4-triol => 2-Maleylacetate. Benzene-1,2,4-triol + Oxygen <=> 2-Maleylacetate (R03891, EC 1.13.11.37). Catalysed by hydroxyquinol 1,2-dioxygenase: PCA10_31790.
2,5-Dichloro-4-oxohex-2-enedioate => 2-Chloro-3-oxoadipate. 2,5-Dichloro-4-oxohex-2-enedioate + 2 NADH + 2 H+ <=> 2-Chloro-3-oxoadipate + Hydrochloric acid + 2 NAD+ (R06848, EC 1.3.1.32). Catalysed by maleylacetate reductase: macA.
4-Chlorocatechol => 3-Chloro-cis,cis-muconate. 4-Chlorocatechol + Oxygen <=> 3-Chloro-cis,cis-muconate (R04258, EC 1.13.11.1). Catalysed by catechol 1,2-dioxygenase: catA (PCA10_14870), PCA10_17920.
3-Chloro-cis,cis-muconate => Protoanemonin. 3-Chloro-cis,cis-muconate <=> Protoanemonin + Hydrochloric acid + CO2 (R05390, EC 5.5.1.1). Catalysed by muconate cycloisomerase: catB (PCA10_14850).
Tetrachlorocatechol => Tetrachloro-cis,cis-muconate. Tetrachlorocatechol + Oxygen <=> Tetrachloro-cis,cis-muconate (R09134, EC 1.13.11.1). Catalysed by catechol 1,2-dioxygenase: catA, PCA10_17920.
2,3,5-Trichloromaleylacetate => 2,4-Dichloro-3-oxoadipate. 2,3,5-Trichloromaleylacetate + 2 NADH + 2 H+ <=> 2,4-Dichloro-3-oxoadipate + 2 NAD+ + Hydrochloric acid (R09137, EC 1.3.1.32). Catalysed by maleylacetate reductase: macA.
2,3,5-Trichloromaleylacetate => 2,4-Dichloro-3-oxoadipate. 2,3,5-Trichloromaleylacetate + 2 NADPH + 2 H+ <=> 2,4-Dichloro-3-oxoadipate + 2 NADP+ + Hydrochloric acid (R09138, EC 1.3.1.32). Catalysed by maleylacetate reductase: macA.

Compounds on the reference map, across all species:
CO2; Succinate; Catechol; Phenol; Glycolate; Hydroquinone; 2-Hydroxymuconate semialdehyde; Benzene; 4-Chlorophenol; 2-Maleylacetate; 4-Chlorocatechol; Pentachlorophenol; 2,4-Dichlorophenol; Benzene-1,2,4-triol; 3,5-Dichlorocatechol; Tetrachlorohydroquinone; 2-Chloro-cis,cis-muconate; 3-Chloro-cis,cis-muconate; 2,4-Dichlorophenoxyacetate; 2,4-Dichloro-cis,cis-muconate; cis-1,2-Dihydrobenzene-1,2-diol; cis-4-Carboxymethylenebut-2-en-4-olide; 2-Chloro-2,5-dihydro-5-oxofuran-2-acetate; cis-2-Chloro-4-carboxymethylenebut-2-en-1,4-olide; trans-2-Chloro-4-carboxymethylenebut-2-en-1,4-olide; 3-Chlorocatechol; 6-Chlorobenzene-1,2,4-triol; 2-Chloromaleylacetate; 1,2,4-Trichlorobenzene; gamma-Pentachlorocyclohexene; 1,3,4,6-Tetrachloro-1,4-cyclohexadiene; 2,4,5-Trichloro-2,5-cyclohexadiene-1-ol; 2,5-Dichloro-2,5-cyclohexadiene-1,4-diol; 2,5-Dichlorohydroquinone; Chlorohydroquinone; 2,5-Dichlorophenol; cis,cis-4-Hydroxymuconic semialdehyde; Chloroacetic acid; beta-1,2,3,4,5,6-Hexachlorocyclohexane; delta-3,4,5,6-Tetrachlorocyclohexene; Chlorobenzene; Lindane; 4-Chlorophenoxyacetate; 5-Chloro-2-hydroxymuconic semialdehyde; Protoanemonin; cis-Acetylacrylate; 1,4-Dichlorobenzene; 3,6-Dichloro-cis-1,2-dihydroxycyclohexa-3,5-diene; 3,6-Dichlorocatechol; 2,5-Dichloro-cis,cis-muconate; 2,6-Dichlorophenol; 2,6-Dichlorohydroquinone; 2,4,6-Trichlorophenol; 2,3,6-Trichlorohydroquinone; 2,4,5-Trichlorophenoxyacetic acid; 2,4,5-Trichlorophenol; 5-Chloro-1,2,4-trihydroxybenzene; 2-Hydroxy-1,4-benzoquinone; 5,6-Dichloro-1,3-cyclohexadiene; 3,4,6-Trichlorocatechol; 3,4,6-Trichloro-cis-1,2-dihydroxycyclohexa-3,5-diene; 2,3,5-Trichloro-cis,cis-muconate; 2,5-Dichloro-carboxymethylenebut-2-en-4-olide; 2,5-Dichloro-4-oxohex-2-enedioate; 2-Chloro-3-oxoadipate; 3-Chloro-cis-1,2-dihydroxycyclohexa-3,5-diene; trans-4-Carboxymethylenebut-2-en-4-olide; 2,4-Dichloroaniline; 4-Chloroaniline; beta-2,3,4,5,6-Pentachlorocyclohexanol; beta-2,3,5,6-Tetrachloro-1,4-cyclohexanediol; 3-Chloro-2-hydroxymuconic semialdehyde; 1,2,3,4-Tetrachlorobenzene; cis-Chlorobenzene dihydrodiol; Tetrachlorocatechol; Tetrachloro-cis,cis-muconate; 2,3,5-Trichlorodienelactone; 2,3,5-Trichloromaleylacetate; 2,4-Dichloro-3-oxoadipate; Chloranil; 2,6-Dichloro-p-benzoquinone; 2,5-Dichloro-p-benzoquinone; 5-Chloro-2-hydroxy-p-benzoquinone

Modules complete in this genome:
Benzene degradation, benzene => catechol (M00548)

Related pathways:
Citrate cycle (TCA cycle); Benzoate degradation; Glyoxylate and dicarboxylate metabolism
